Aminobenzoate degradation - Legionella oakridgensis
KEGG pathway lok00627
Organism: Legionella oakridgensis (Prokaryotes > Bacteria > other Gammaproteobacteria > Legionella)
Projected from a reference pathway through KEGG orthologs, so not all of it need apply to this organism.
Class: Metabolism > Xenobiotics biodegradation and metabolism

[Reactions]
- Benzoyl phosphate => Benzoate. Benzoyl phosphate + H2O <=> Benzoate + Orthophosphate (R01421, EC 3.6.1.7). Catalysed by acylphosphatase: Loa_02204.
- Phenol => 4-Hydroxybenzoate. 4-Hydroxybenzoate <=> Phenol + CO2 (R01238, EC 4.1.1.61). Catalysed by flavin prenyltransferase: Loa_02928.
